Clusters of the STRING functional association network
Organism: Corchorus olitorius
Each line gives the genes, then the name.

COLO4_37162, COLO4_35736, COLO4_34486, COLO4_28037, COLO4_22861, COLO4_22014, COLO4_21056, COLO4_20610, COLO4_18381, COLO4_16969, COLO4_13476, COLO4_08728, COLO4_06203, COLO4_05831 -> MAPK cascade
COLO4_36634, COLO4_21911, COLO4_21821, COLO4_15874, COLO4_11487 -> Mixed, incl. MRG domain, and Histone acetyltransferase subunit NuA4
COLO4_22014, COLO4_21056, COLO4_20610, COLO4_16969, COLO4_08728 -> Ethylene-responsive protein kinase Le-CTR1, and Signal transduction by L1
COLO4_31666, COLO4_30662, COLO4_30311, COLO4_27721, COLO4_26934, COLO4_24534, COLO4_23476, COLO4_23474, COLO4_22100, COLO4_18187, COLO4_12476 -> NAP-like superfamily, and HuR (ELAVL1) binds and stabilizes mRNA
COLO4_31666, COLO4_30311, COLO4_27721, COLO4_26934, COLO4_23476, COLO4_12476 -> NAP-like superfamily, and ACT domain-containing protein ACR1-12
COLO4_38438, COLO4_36469, COLO4_34644, COLO4_33670, COLO4_33371, COLO4_32810, COLO4_32550, COLO4_32396, COLO4_31888, COLO4_31066, COLO4_28094, COLO4_27818, COLO4_27836, COLO4_26929, COLO4_26035, COLO4_25916, COLO4_25213, COLO4_22361, COLO4_21963, COLO4_21419, COLO4_21418, COLO4_21311, COLO4_21318, COLO4_21314, COLO4_21320, COLO4_21315, COLO4_19859, COLO4_18640, COLO4_17199, COLO4_17096, COLO4_17098, COLO4_16994, COLO4_16847, COLO4_16638, COLO4_15408, COLO4_14352, COLO4_13619, COLO4_13438, COLO4_13167, COLO4_12729, COLO4_12730, COLO4_12297, COLO4_12141, COLO4_11723, COLO4_11352, COLO4_11280, COLO4_10984, COLO4_10824, COLO4_09723, COLO4_08419, COLO4_07483, COLO4_06219, COLO4_06204, COLO4_05310, COLO4_04861, COLO4_04860 -> Mixed, incl. Glucan endo-1,3-beta-D-glucosidase activity, and SWIB/MDM2 domain
COLO4_38438, COLO4_36469, COLO4_34644, COLO4_33670, COLO4_32810, COLO4_32550, COLO4_32396, COLO4_31888, COLO4_28094, COLO4_27818, COLO4_27836, COLO4_26929, COLO4_26035, COLO4_25916, COLO4_25213, COLO4_22361, COLO4_21963, COLO4_21419, COLO4_21418, COLO4_21311, COLO4_21318, COLO4_21314, COLO4_21320, COLO4_21315, COLO4_19859, COLO4_18640, COLO4_17199, COLO4_17098, COLO4_16994, COLO4_16847, COLO4_16638, COLO4_15408, COLO4_14352, COLO4_13619, COLO4_13438, COLO4_13167, COLO4_12729, COLO4_12730, COLO4_12297, COLO4_12141, COLO4_11723, COLO4_11352, COLO4_11280, COLO4_10984, COLO4_09723, COLO4_07483, COLO4_06219, COLO4_06204, COLO4_05310, COLO4_04861, COLO4_04860 -> Mixed, incl. SWIB/MDM2 domain, and Glucan endo-1,3-beta-D-glucosidase activity
COLO4_38438, COLO4_36469, COLO4_34644, COLO4_33670, COLO4_32810, COLO4_32550, COLO4_32396, COLO4_31888, COLO4_28094, COLO4_27818, COLO4_27836, COLO4_26929, COLO4_26035, COLO4_25916, COLO4_25213, COLO4_22361, COLO4_21963, COLO4_21419, COLO4_21418, COLO4_21311, COLO4_21318, COLO4_21314, COLO4_21320, COLO4_21315, COLO4_18640, COLO4_17199, COLO4_17098, COLO4_16994, COLO4_16847, COLO4_16638, COLO4_13619, COLO4_13438, COLO4_13167, COLO4_12729, COLO4_12730, COLO4_12297, COLO4_12141, COLO4_11723, COLO4_11352, COLO4_11280, COLO4_10984, COLO4_09723, COLO4_07483, COLO4_06204, COLO4_04861, COLO4_04860 -> SWIB/MDM2 domain, and Glucan endo-1,3-beta-D-glucosidase activity
COLO4_38438, COLO4_36469, COLO4_33670, COLO4_32810, COLO4_32396, COLO4_31888, COLO4_28094, COLO4_27818, COLO4_27836, COLO4_26929, COLO4_26035, COLO4_25916, COLO4_22361, COLO4_21963, COLO4_21419, COLO4_21418, COLO4_21311, COLO4_21318, COLO4_21315, COLO4_18640, COLO4_17199, COLO4_17098, COLO4_16994, COLO4_16847, COLO4_16638, COLO4_13619, COLO4_13438, COLO4_13167, COLO4_12729, COLO4_12730, COLO4_12297, COLO4_12141, COLO4_11723, COLO4_11352, COLO4_11280, COLO4_10984, COLO4_09723, COLO4_07483, COLO4_06204, COLO4_04861, COLO4_04860 -> Mixed, incl. SWIB/MDM2 domain, and Glucan endo-1,3-beta-D-glucosidase activity
COLO4_38438, COLO4_33670, COLO4_32810, COLO4_28094, COLO4_27818, COLO4_27836, COLO4_26929, COLO4_26035, COLO4_25916, COLO4_22361, COLO4_21963, COLO4_21419, COLO4_21418, COLO4_21311, COLO4_21318, COLO4_21315, COLO4_18640, COLO4_17199, COLO4_16994, COLO4_16847, COLO4_16638, COLO4_13619, COLO4_13438, COLO4_13167, COLO4_12729, COLO4_12730, COLO4_12297, COLO4_12141, COLO4_11723, COLO4_11352, COLO4_11280, COLO4_09723, COLO4_07483, COLO4_06204, COLO4_04861, COLO4_04860 -> Mixed, incl. SWIB/MDM2 domain, and Glucan endo-1,3-beta-D-glucosidase activity
COLO4_38438, COLO4_33670, COLO4_32810, COLO4_28094, COLO4_27818, COLO4_27836, COLO4_26929, COLO4_26035, COLO4_25916, COLO4_22361, COLO4_21963, COLO4_21419, COLO4_21418, COLO4_21315, COLO4_17199, COLO4_16994, COLO4_16847, COLO4_16638, COLO4_13619, COLO4_13438, COLO4_13167, COLO4_12729, COLO4_12730, COLO4_12297, COLO4_12141, COLO4_11280, COLO4_09723, COLO4_07483, COLO4_06204, COLO4_04861, COLO4_04860 -> Mixed, incl. SWIB/MDM2 domain, and SMARCC, C-terminal
COLO4_38438, COLO4_32810, COLO4_28094, COLO4_27818, COLO4_27836, COLO4_26929, COLO4_26035, COLO4_25916, COLO4_21963, COLO4_21419, COLO4_17199, COLO4_16994, COLO4_16638, COLO4_13619, COLO4_13438, COLO4_13167, COLO4_12729, COLO4_12730, COLO4_12297, COLO4_12141, COLO4_11280, COLO4_07483, COLO4_06204, COLO4_04861, COLO4_04860 -> Mixed, incl. SWI/SNF complex, and SWIB/MDM2 domain
COLO4_38438, COLO4_28094, COLO4_27818, COLO4_27836, COLO4_26929, COLO4_26035, COLO4_25916, COLO4_21963, COLO4_17199, COLO4_16638, COLO4_13438, COLO4_13167, COLO4_12729, COLO4_12730, COLO4_12297, COLO4_12141, COLO4_07483, COLO4_06204, COLO4_04861, COLO4_04860 -> Mixed, incl. SWI/SNF complex, and GYF domain
COLO4_38438, COLO4_28094, COLO4_27818, COLO4_27836, COLO4_26929, COLO4_26035, COLO4_25916, COLO4_17199, COLO4_16638, COLO4_13438, COLO4_13167, COLO4_12297, COLO4_07483, COLO4_06204, COLO4_04860 -> SWI/SNF complex, and RMTs methylate histone arginines
COLO4_38438, COLO4_28094, COLO4_27836, COLO4_26929, COLO4_17199, COLO4_16638, COLO4_13438, COLO4_13167, COLO4_12297, COLO4_07483 -> SWI/SNF complex, and RMTs methylate histone arginines
COLO4_38438, COLO4_17199, COLO4_16638, COLO4_13438, COLO4_13167 -> SWI/SNF complex, and RMTs methylate histone arginines
COLO4_28094, COLO4_27836, COLO4_26929, COLO4_12297, COLO4_07483 -> SWI/SNF complex
COLO4_28037, COLO4_22861, COLO4_18381, COLO4_13476, COLO4_06203, COLO4_05831 -> MAP kinase kinase kinase activity, and Signal transduction by L1
COLO4_36872, COLO4_36052, COLO4_35231, COLO4_33458, COLO4_32663, COLO4_32252, COLO4_31311, COLO4_29609, COLO4_27346, COLO4_26805, COLO4_26642, COLO4_25493, COLO4_24873, COLO4_24742, COLO4_24029, COLO4_23319, COLO4_20964, COLO4_19506, COLO4_19389, COLO4_18229, COLO4_18230, COLO4_17457, COLO4_16706, COLO4_16272, COLO4_16206, COLO4_16275, COLO4_15923, COLO4_14600, COLO4_14599, COLO4_13086, COLO4_11564, COLO4_11401, COLO4_09973, COLO4_08189, COLO4_07312, COLO4_06713, COLO4_06086, COLO4_06088, COLO4_06053, COLO4_05727, COLO4_05699, COLO4_04128, COLO4_01173, COLO4_00301 -> Mixed, incl. Nuclear Receptor transcription pathway, and Transcription factor AIG1-like
COLO4_36872, COLO4_36052, COLO4_35231, COLO4_32663, COLO4_32252, COLO4_31311, COLO4_27346, COLO4_26805, COLO4_26642, COLO4_25493, COLO4_24873, COLO4_24742, COLO4_24029, COLO4_23319, COLO4_20964, COLO4_19506, COLO4_19389, COLO4_18229, COLO4_18230, COLO4_17457, COLO4_16706, COLO4_16272, COLO4_16206, COLO4_16275, COLO4_15923, COLO4_14600, COLO4_14599, COLO4_13086, COLO4_11564, COLO4_11401, COLO4_09973, COLO4_08189, COLO4_06713, COLO4_06086, COLO4_06088, COLO4_06053, COLO4_05699, COLO4_01173, COLO4_00301 -> Mixed, incl. Nuclear Receptor transcription pathway, and Transcription factor AIG1-like
COLO4_36872, COLO4_36052, COLO4_35231, COLO4_32663, COLO4_31311, COLO4_27346, COLO4_26805, COLO4_26642, COLO4_25493, COLO4_24742, COLO4_24029, COLO4_23319, COLO4_19506, COLO4_19389, COLO4_18229, COLO4_18230, COLO4_17457, COLO4_16706, COLO4_16272, COLO4_16206, COLO4_16275, COLO4_14600, COLO4_14599, COLO4_13086, COLO4_11564, COLO4_11401, COLO4_09973, COLO4_08189, COLO4_06713, COLO4_06086, COLO4_06088, COLO4_06053, COLO4_05699, COLO4_00301 -> Mixed, incl. Nuclear Receptor transcription pathway, and Transcription factor AIG1-like
COLO4_35231, COLO4_31311, COLO4_27346, COLO4_26642, COLO4_24742, COLO4_24029, COLO4_19506, COLO4_19389, COLO4_17457, COLO4_16272, COLO4_16275, COLO4_14600, COLO4_14599, COLO4_13086, COLO4_06086, COLO4_06088, COLO4_06053, COLO4_00301 -> Transcription factor AIG1-like, and Nuclear Receptor transcription pathway
COLO4_35231, COLO4_26642, COLO4_24742, COLO4_24029, COLO4_19506, COLO4_19389, COLO4_17457, COLO4_16272, COLO4_16275, COLO4_06086, COLO4_06088, COLO4_06053, COLO4_00301 -> Mixed, incl. Transcription factor AIG1-like, and Positive regulation of transcription from RNA polymerase II promoter involved in unfolded protein response
COLO4_26642, COLO4_19389, COLO4_17457, COLO4_06086, COLO4_06088, COLO4_06053, COLO4_00301 -> Mixed, incl. Positive regulation of transcription from RNA polymerase II promoter involved in unfolded protein response, and Basic leucine-zipper, C-terminal
COLO4_36872, COLO4_36052, COLO4_26805, COLO4_25493, COLO4_23319, COLO4_18229, COLO4_18230, COLO4_16206, COLO4_11564, COLO4_09973, COLO4_08189 -> Mixed, incl. Zinc finger, TAZ-type, and Xylose isomerase-like superfamily
COLO4_36872, COLO4_18229, COLO4_16206, COLO4_11564, COLO4_09973 -> Zinc finger, TAZ-type, and Xylose isomerase-like superfamily
COLO4_38202, COLO4_38219, COLO4_37129, COLO4_35042, COLO4_34546, COLO4_33268, COLO4_32724, COLO4_32339, COLO4_32326, COLO4_32331, COLO4_32330, COLO4_29364, COLO4_29066, COLO4_28699, COLO4_28125, COLO4_27707, COLO4_27569, COLO4_27003, COLO4_26162, COLO4_24871, COLO4_24853, COLO4_24487, COLO4_23926, COLO4_23027, COLO4_21582, COLO4_21392, COLO4_19901, COLO4_18315, COLO4_14101, COLO4_14171, COLO4_10043, COLO4_09275, COLO4_07876, COLO4_06133, COLO4_05765, COLO4_05772, COLO4_05766, COLO4_05769, COLO4_05764, COLO4_05767, COLO4_05770, COLO4_04872, COLO4_03652, COLO4_01760 -> Mixed, incl. MATH/TRAF domain, and Cytokinin biosynthesis
COLO4_33268, COLO4_32326, COLO4_32330, COLO4_23027, COLO4_21392, COLO4_07876 -> Mixed, incl. Zinc finger protein WIP, and MATH domain
COLO4_31805, COLO4_29102, COLO4_26248, COLO4_17690, COLO4_16246 -> Mixed, incl. Induced systemic resistance, jasmonic acid mediated signaling pathway, and Mitogen-activated protein (MAP) kinase, conserved site
COLO4_38203, COLO4_37679, COLO4_34000, COLO4_32605, COLO4_28630, COLO4_27706, COLO4_27536, COLO4_27447, COLO4_27535, COLO4_27043, COLO4_26347, COLO4_25835, COLO4_25499, COLO4_25303, COLO4_21627, COLO4_21083, COLO4_12442, COLO4_11577, COLO4_08817, COLO4_07996, COLO4_06848, COLO4_04117 -> Mixed, incl. Protein indeterminate-domain 1-16, and BPM, C-terminal
COLO4_37679, COLO4_27706, COLO4_27536, COLO4_27535, COLO4_27043, COLO4_25835, COLO4_12442, COLO4_11577, COLO4_08817, COLO4_07996, COLO4_06848, COLO4_04117 -> Mixed, incl. Protein indeterminate-domain 1-16, and Asymmetric cell division
COLO4_37679, COLO4_27536, COLO4_27535, COLO4_25835, COLO4_11577, COLO4_08817 -> Asymmetric cell division, and Protein indeterminate-domain 1-16
COLO4_34000, COLO4_28630, COLO4_27447, COLO4_26347, COLO4_25499, COLO4_25303 -> BPM, C-terminal, and Regulation of autophagosome assembly
COLO4_37966, COLO4_36919, COLO4_36918, COLO4_36454, COLO4_35944, COLO4_35337, COLO4_35353, COLO4_35286, COLO4_35029, COLO4_34498, COLO4_34423, COLO4_34140, COLO4_32877, COLO4_32260, COLO4_32259, COLO4_31994, COLO4_31876, COLO4_31600, COLO4_31494, COLO4_30963, COLO4_30763, COLO4_30749, COLO4_30400, COLO4_30371, COLO4_29776, COLO4_29184, COLO4_28529, COLO4_27723, COLO4_27580, COLO4_27292, COLO4_26967, COLO4_26217, COLO4_25217, COLO4_23716, COLO4_22715, COLO4_22716, COLO4_22101, COLO4_19984, COLO4_19469, COLO4_19003, COLO4_18941, COLO4_18940, COLO4_18577, COLO4_18522, COLO4_15784, COLO4_13862, COLO4_13616, COLO4_12766, COLO4_10485, COLO4_10402, COLO4_09746, COLO4_09105, COLO4_05707, COLO4_05420, COLO4_05351, COLO4_05187, COLO4_02773, COLO4_00049 -> DNA-templated transcription, initiation, and Transcription factor TFIIH holo complex
COLO4_37966, COLO4_36919, COLO4_36454, COLO4_35944, COLO4_35337, COLO4_35353, COLO4_35286, COLO4_35029, COLO4_34498, COLO4_34423, COLO4_34140, COLO4_32260, COLO4_32259, COLO4_31994, COLO4_31876, COLO4_31600, COLO4_31494, COLO4_30963, COLO4_30763, COLO4_30749, COLO4_30400, COLO4_30371, COLO4_29776, COLO4_29184, COLO4_28529, COLO4_27723, COLO4_27292, COLO4_26967, COLO4_26217, COLO4_25217, COLO4_23716, COLO4_22715, COLO4_22716, COLO4_19984, COLO4_19469, COLO4_19003, COLO4_18941, COLO4_18940, COLO4_18577, COLO4_18522, COLO4_15784, COLO4_13862, COLO4_13616, COLO4_12766, COLO4_10485, COLO4_10402, COLO4_09746, COLO4_09105, COLO4_05707, COLO4_05420, COLO4_05351, COLO4_05187, COLO4_00049 -> Transcription initiation from RNA polymerase II promoter, and Transcription factor TFIIH holo complex
COLO4_37966, COLO4_36454, COLO4_35944, COLO4_35353, COLO4_35286, COLO4_35029, COLO4_34498, COLO4_34423, COLO4_32259, COLO4_31994, COLO4_31876, COLO4_31600, COLO4_31494, COLO4_30963, COLO4_30763, COLO4_30749, COLO4_30400, COLO4_29776, COLO4_29184, COLO4_28529, COLO4_27723, COLO4_27292, COLO4_26967, COLO4_26217, COLO4_25217, COLO4_23716, COLO4_22715, COLO4_22716, COLO4_19984, COLO4_19469, COLO4_19003, COLO4_18941, COLO4_18940, COLO4_18577, COLO4_18522, COLO4_15784, COLO4_13862, COLO4_13616, COLO4_12766, COLO4_10485, COLO4_10402, COLO4_09746, COLO4_09105, COLO4_05707, COLO4_05420, COLO4_05351, COLO4_05187, COLO4_00049 -> Transcription initiation from RNA polymerase II promoter, and Transcription factor TFIIH holo complex
COLO4_35944, COLO4_35353, COLO4_35286, COLO4_34498, COLO4_34423, COLO4_32259, COLO4_31876, COLO4_31600, COLO4_31494, COLO4_30400, COLO4_27292, COLO4_26217, COLO4_25217, COLO4_23716, COLO4_19984, COLO4_18577, COLO4_18522, COLO4_15784, COLO4_10485, COLO4_09105, COLO4_05707, COLO4_05187 -> Transcription factor TFIIH holo complex, and Transcription factor TFIIE complex
COLO4_35944, COLO4_35353, COLO4_35286, COLO4_34423, COLO4_31876, COLO4_31600, COLO4_31494, COLO4_25217, COLO4_23716, COLO4_19984, COLO4_18577, COLO4_10485, COLO4_09105, COLO4_05707, COLO4_05187 -> Transcription factor TFIIH holo complex, and Transcription factor TFIIA complex
COLO4_35944, COLO4_35353, COLO4_31494, COLO4_25217, COLO4_10485, COLO4_09105, COLO4_05707, COLO4_05187 -> Transcription factor TFIIH holo complex
COLO4_35286, COLO4_34423, COLO4_31876, COLO4_19984, COLO4_18577 -> Transcription factor TFIIA complex, and Transcription factor TFIIE complex
